A KEGG organism pathway
Organism: Loigolactobacillus coryniformis subsp. torquens (Prokaryotes > Bacteria > Bacilli > Loigolactobacillus)
Projected from a reference pathway through KEGG orthologs, so not all of it need apply to this organism.

Reactions
  trans-3-Chloro-2-propene-1-ol => trans-3-Chloroallyl aldehyde. trans-3-Chloro-2-propene-1-ol + NAD+ <=> trans-3-Chloroallyl aldehyde + NADH + H+ (R05233, EC 1.1.1.1). Catalysed by acetaldehyde dehydrogenase / alcohol dehydrogenase: LC20004_10080.
  cis-3-Chloro-2-propene-1-ol => cis-3-Chloroallyl aldehyde. cis-3-Chloro-2-propene-1-ol + NAD+ <=> cis-3-Chloroallyl aldehyde + NADH + H+ (R05234, EC 1.1.1.1). Catalysed by acetaldehyde dehydrogenase / alcohol dehydrogenase: LC20004_10080.

This pathway is Chloroalkane and chloroalkene degradation - Loigolactobacillus coryniformis subsp. torquens.
KEGG pathway lcy00625
Class: Metabolism > Xenobiotics biodegradation and metabolism
